# Nucleotide excision repair - Prodigiosinella aquatilis
KEGG pathway prod03420
Organism: Prodigiosinella aquatilis (Prokaryotes > Bacteria > Enterobacteria > Prodigiosinella)
Derived from the reference map by orthology, which does not show that the pathway is active here.
Class: Genetic Information Processing > Replication and repair

Genes:
  ligB (PCO85_00200): NAD-dependent DNA ligase LigB [K01972; EC 6.5.1.2]
  ligA (PCO85_18310): NAD-dependent DNA ligase LigA [K01972; EC 6.5.1.2]
  polA (PCO85_00105): DNA polymerase I [K02335; EC 2.7.7.7]
  uvrD (PCO85_21415): DNA helicase II [K03657; EC 5.6.2.4]
  uvrB (PCO85_08175): excinuclease ABC subunit UvrB [K03702]
  uvrC (PCO85_08140): excinuclease ABC subunit UvrC [K03703]
  mfd (PCO85_12585): transcription-repair coupling factor [K03723; EC 5.6.2.4]
